Pathway: Valine, leucine and isoleucine degradation - Cohnella sp. LGH
KEGG pathway cohl00280
Organism: Cohnella sp. LGH (Prokaryotes > Bacteria > Bacilli > Cohnella)
Genes are placed on KEGG's reference pathway by orthology. The organism may not use every step.
Only part of this genome's gene assignments is listed here.
Class: Metabolism > Amino acid metabolism

Reactions
- Enzyme N6-(dihydrolipoyl)lysine => Enzyme N6-(lipoyl)lysine. Enzyme N6-(dihydrolipoyl)lysine + NAD+ <=> Enzyme N6-(lipoyl)lysine + NADH + H+ (R07618, EC 1.8.1.4). Catalysed by dihydrolipoyl dehydrogenase: lpdA (J4772_10350), lpdA (J4772_12305).
- (S)-Methylmalonate semialdehyde => Methylmalonate. (S)-Methylmalonate semialdehyde + NAD+ + H2O <=> Methylmalonate + NADH + H+ (R03869, EC 1.2.1.3). Catalysed by aldehyde dehydrogenase (NAD+): J4772_22420.
- 2-Methyl-3-oxopropanoate => Propanoyl-CoA. 2-Methyl-3-oxopropanoate + CoA + NAD+ <=> Propanoyl-CoA + CO2 + NADH + H+ (R00922, EC 1.2.1.27). Catalysed by malonate-semialdehyde dehydrogenase (acetylating) / methylmalonate-semialdehyde dehydrogenase: J4772_35160.
